# Peroxisome - Candidatus Thiothrix putei
KEGG pathway tput04146
Organism: Candidatus Thiothrix putei (Prokaryotes > Bacteria > other Gammaproteobacteria > Thiothrix)
Genes are placed on KEGG's reference pathway by orthology. The organism may not use every step.
Only part of this genome's gene assignments is listed here.
Class: Cellular Processes > Transport and catabolism

Genes
  icd (QJT81_11265): isocitrate dehydrogenase [K00031; EC 1.1.1.42]
  QJT81_19765: AMP-binding protein [K01897; EC 6.2.1.3]
